Organism: Sphingomonas suaedae. Proteins placed by automatic annotation (unreviewed entries).

Sub-pathway: L-ectoine from L-aspartate 4-semialdehyde
Step 1 of 3: diaminobutyrate--2-oxoglutarate transaminase (EC 2.6.1.76). Genes: ectB (FPZ54_02075, A0A518RBU9)
  L-2,4-diaminobutanoate + 2-oxoglutarate = L-aspartate 4-semialdehyde + L-glutamate [RHEA:11160]
Step 2 of 3: diaminobutyrate acetyltransferase (EC 2.3.1.178). Genes: ectA (FPZ54_02080, A0A518RBU3)
  L-2,4-diaminobutanoate + acetyl-CoA = (2S)-4-acetamido-2-aminobutanoate + CoA + H(+) [RHEA:16901]
Step 3 of 3: ectoine synthase (EC 4.2.1.108). Genes: ectC (FPZ54_02070, A0A518RBY3)
  (2S)-4-acetamido-2-aminobutanoate = L-ectoine + H2O [RHEA:17281]

Pathway: ectoine biosynthesis (amine and polyamine biosynthesis) in Sphingomonas suaedae.
